# BARD1
Organism: Homo sapiens

Predicted complexes listed under this subunit:
CCDC85A, BARD1 [hu.MAP3]
ASTE1, CCDC85A, BARD1 [hu.MAP3]
MDC1, ASTE1, CCDC85A, BARD1, EBF3 [hu.MAP3]